Organism: Chenopodium quinoa
Source: MapMan bin assignment (PLAZA 5.0)

Genes assigned to this bin (6):
AUR62042975 LOC110684146 LOC110688500 LOC110711462 LOC110729658 LOC110730990

MapMan bin: Cytoskeleton organisation > microtubular network > Kinesin microtubule-based motor protein activities > motor protein (Kinesin-5)
Identifier: 20.1.3.4
Parent bin: Cytoskeleton organisation > microtubular network > Kinesin microtubule-based motor protein activities
